A KEGG organism pathway
Organism: Burkholderia ubonensis (Prokaryotes > Bacteria > Betaproteobacteria > Burkholderia)
The steps and any description are KEGG's general ones. This genome's genes are matched to them by orthology.

Genes:
* recJ (BW23_2800): single-stranded-DNA-specific exonuclease RecJ [K07462; EC 3.1.-.-]
* ssb (BW23_2108): single-stranded DNA-binding family protein [K03111]
* recO (BW23_595): DNA repair protein RecO [K03584]
* recR (BW23_3160): recombination protein RecR [K06187]
* recA (BW23_2245): protein RecA [K03553]
* polA (BW23_4639): DNA polymerase I [K02335; EC 2.7.7.7]
* ruvA (BW23_1047): Holliday junction DNA helicase RuvA [K03550]
* ruvB (BW23_1048): Holliday junction DNA helicase RuvB [K03551; EC 5.6.2.4]
* ruvC (BW23_1046): crossover junction endodeoxyribonuclease RuvC [K01159; EC 3.1.21.10]
* recG (BW23_1014): ATP-dependent DNA helicase RecG [K03655; EC 5.6.2.4]
* recB (BW23_519): exodeoxyribonuclease V, beta subunit [K03582; EC 3.1.11.5]
* recC (BW23_520): exodeoxyribonuclease V, gamma subunit [K03583; EC 3.1.11.5]
* recD (BW23_518): exodeoxyribonuclease V, alpha subunit [K03581; EC 3.1.11.5]
* dnaE (BW23_2548): DNA polymerase III, alpha subunit [K02337; EC 2.7.7.7]
* dnaN (BW23_1714): DNA polymerase III, beta subunit [K02338; EC 2.7.7.7]
* dnaX (BW23_3158): DNA polymerase III, subunit gamma and tau [K02343; EC 2.7.7.7]
* holA (BW23_1079): DNA polymerase III, delta subunit [K02340; EC 2.7.7.7]
* holB (BW23_3099): DNA polymerase III, delta' subunit [K02341; EC 2.7.7.7]
* dnaQ (BW23_456): DNA polymerase III, epsilon subunit [K02342; EC 2.7.7.7]
* BW23_730: exonuclease, DNA polymerase III, epsilon subunit family domain protein [K02342; EC 2.7.7.7]
* BW23_2417: DNA polymerase III chi subunit, HolC family protein [K02339; EC 2.7.7.7]
* priA (BW23_1599): primosomal protein N' [K04066; EC 5.6.2.4]
* BW23_3119: putative primosomal replication protein n [K02686]

Name of this pathway: Homologous recombination - Burkholderia ubonensis
KEGG pathway bub03440
Class: Genetic Information Processing > Replication and repair

Homologous recombination (HR) is essential for the accurate repair of DNA double-strand breaks (DSBs), potentially lethal lesions. HR takes place in the late S-G2 phase of the cell cycle and involves the generation of a single-stranded region of DNA, followed by strand invasion, formation of a Holliday junction, DNA synthesis using the intact strand as a template, branch migration and resolution. It is investigated that RecA/Rad51 family proteins play a central role. The breast cancer susceptibility protein Brca2 and the RecQ helicase BLM (Bloom syndrome mutated) are tumor suppressors that maintain genome integrity, at least in part, through HR.
